AGORA2 Streptococcus infantarius subsp infantarius CJ18: Lysine metabolism
Organism: Streptococcus infantarius subsp infantarius CJ18
7 reactions and 9 genes.

1. Lysine biosynthesis AAA pathway 2/AcetylCoA to Lysine
   N2-Acetyl-L-aminoadipyl-delta-phosphate + Nicotinamide adenine dinucleotide phosphate - reduced -> N2-Acetyl-L-aminoadipate semialdehyde + Nicotinamide adenine dinucleotide phosphate + hydrogenphosphate  (cytosol)
   Genes: WP_014334770.1 or SINF_RS05125

2. N2-(D-1-carboxylethyl)-L-lysine:NADP+ oxidoreductase (L-lysine-forming)
   Water + Lysopine + Nicotinamide adenine dinucleotide phosphate <-> proton + L-lysine + Nicotinamide adenine dinucleotide phosphate - reduced + Pyruvate  (cytosol)
   Genes: proC [WP_006531737.1] or SINF_RS00675

3. 4-hydroxy-tetrahydrodipicolinate synthase
   L-Aspartate 4-semialdehyde + Pyruvate <-> 4-hydroxy-tetrahydrodipicolinate + Water + proton  (cytosol)
   Genes: 1069533.5.985.peg

4. 4-hydroxy-tetrahydrodipicolinate reductase
   4-hydroxy-tetrahydrodipicolinate + proton + Nicotinamide adenine dinucleotide - reduced <-> Water + Nicotinamide adenine dinucleotide + 2,3,4,5-Tetrahydrodipicolinate  (cytosol)
   Genes: 1069533.5.1168.peg

5. L,L-diaminopimelate aminotransferase (irreversible)
   L-glutamate + Water + proton + 2,3,4,5-Tetrahydrodipicolinate -> LL-2,6-Diaminoheptanedioate + 2-Oxoglutarate  (cytosol)
   Genes: 1069533.5.1898.peg

6. Acetyl-L,L-diaminopimelate aminotransferase, EC 2.6.1.-
   2-Oxoglutarate + N6-Acetyl-LL-2,6-diaminoheptanedioate <-> N Acetyl L 2 amino 6 oxopimelate + L-glutamate  (cytosol)
   Genes: 1069533.5.1897.peg

7. N-acetyl-L,L-diaminopimelate deacetylase irreversible
   Water + N6-Acetyl-LL-2,6-diaminoheptanedioate -> LL-2,6-Diaminoheptanedioate + Acetate  (cytosol)
   Genes: SINF_RS09470